A KEGG organism pathway
Organism: Populus euphratica (Euphrates poplar) (Eukaryotes > Plants > Eudicots > Willow family)
Derived from the reference map by orthology, which does not show that the pathway is active here.

Reaction sequence 1:
1) L-Aspartate => 4-Phospho-L-aspartate. ATP + L-Aspartate <=> ADP + 4-Phospho-L-aspartate (R00480, EC 2.7.2.4). Catalysed by aspartate kinase: 105112202, 105112222, 105125834; bifunctional aspartokinase / homoserine dehydrogenase 1: 105133835, 105112253.
2) 4-Phospho-L-aspartate => L-Aspartate 4-semialdehyde. L-Aspartate 4-semialdehyde + Orthophosphate + NADP+ <=> 4-Phospho-L-aspartate + NADPH + H+ (R02291, EC 1.2.1.11). Catalysed by aspartate-semialdehyde dehydrogenase: 105125499, 105123746.
3) L-Aspartate 4-semialdehyde <=> L-Homoserine. L-Homoserine + NAD+ <=> L-Aspartate 4-semialdehyde + NADH + H+ (R01773, EC 1.1.1.3). Catalysed by bifunctional aspartokinase / homoserine dehydrogenase 1: 105133835, 105112253. Alternatively: L-Homoserine + NADP+ <=> L-Aspartate 4-semialdehyde + NADPH + H+ (R01775, EC 1.1.1.3). Catalysed by bifunctional aspartokinase / homoserine dehydrogenase 1: 105133835, 105112253.
4) L-Homoserine => O-Phospho-L-homoserine. ATP + L-Homoserine <=> ADP + O-Phospho-L-homoserine (R01771, EC 2.7.1.39). Catalysed by homoserine kinase: HSK (105108311), 105136979.
5) O-Phospho-L-homoserine => L-Threonine. O-Phospho-L-homoserine + H2O <=> L-Threonine + Orthophosphate (R01466, EC 4.2.3.1). Catalysed by threonine synthase: 105113302, 105118103, 105113824.

Reaction sequence 2:
1) 3-Phospho-D-glycerate <=> 3-Phosphonooxypyruvate. 3-Phospho-D-glycerate + NAD+ <=> 3-Phosphonooxypyruvate + NADH + H+ (R01513, EC 1.1.1.95). Catalysed by D-3-phosphoglycerate dehydrogenase / 2-oxoglutarate reductase: 105131646, 105129861, 105120595, 105129058, 105111307, 105141101.
2) 3-Phosphonooxypyruvate <=> O-Phospho-L-serine. O-Phospho-L-serine + 2-Oxoglutarate <=> 3-Phosphonooxypyruvate + L-Glutamate (R04173, EC 2.6.1.52). Catalysed by phosphoserine aminotransferase: 105124020.
3) O-Phospho-L-serine => L-Serine. O-Phospho-L-serine + H2O <=> L-Serine + Orthophosphate (R00582, EC 3.1.3.3). Catalysed by phosphoserine phosphatase: PSP (105111626).

Reaction sequence 3:
1) Choline => Betaine aldehyde. Choline + Oxygen + 2 Reduced ferredoxin + 2 H+ <=> Betaine aldehyde + 2 H2O + 2 Oxidized ferredoxin (R07409, EC 1.14.15.7). Catalysed by choline monooxygenase: 105122571, 105117127.
2) Betaine aldehyde => Betaine. Betaine aldehyde + NAD+ + H2O <=> Betaine + NADH + 2 H+ (R02565, EC 1.2.1.8). Catalysed by betaine-aldehyde dehydrogenase: BADH2 (105128600), BADH1 (105113732), 105138303; aldehyde dehydrogenase family 7 member A1: 105133969, 105133435. Alternatively: Betaine aldehyde + NADP+ + H2O <=> Betaine + NADPH + 2 H+ (R02566, EC 1.2.1.8). Catalysed by betaine-aldehyde dehydrogenase: BADH2, BADH1, 105138303; aldehyde dehydrogenase family 7 member A1: 105133969, 105133435.

Reaction sequence 4:
1) Glycine + Lipoylprotein <=> [Protein]-S8-aminomethyldihydrolipoyllysine + CO2 (R03425, EC 1.4.4.2). Catalysed by glycine cleavage system P protein (glycine dehydrogenase): 105122199.
2) [Protein]-S8-aminomethyldihydrolipoyllysine + Tetrahydrofolate <=> Dihydrolipoylprotein + 5,10-Methylenetetrahydrofolate + Ammonia (R04125, EC 2.1.2.10). Catalysed by glycine cleavage system T protein (aminomethyltransferase): 105141433, 105113521.
3) Dihydrolipoylprotein => Lipoylprotein. Dihydrolipoylprotein + NAD+ <=> Lipoylprotein + NADH + H+ (R03815, EC 1.8.1.4). Catalysed by dihydrolipoyl dehydrogenase: 105118992, 105122055, 105114975, LPD1 (105122725), 105115793.
4) From the substrate of step 2: Glycine + Tetrahydrofolate => Ammonia + 5,10-Methylenetetrahydrofolate. Glycine + Tetrahydrofolate + NAD+ <=> 5,10-Methylenetetrahydrofolate + Ammonia + CO2 + NADH + H+ (R01221, EC 1.4.1.27). Catalysed by glycine cleavage system P protein (glycine dehydrogenase): 105122199; dihydrolipoyl dehydrogenase: 105118992, 105122055, 105114975, LPD1, 105115793; glycine cleavage system T protein (aminomethyltransferase): 105141433, 105113521; glycine cleavage system H protein: 105107824, 105108666, 105121593, 105128310, 105129513.

Reaction sequence 5 (genes listed for only part of it):
1) Betaine => N,N-Dimethylglycine. Reaction R13016. No gene is listed for this step.
2) N,N-Dimethylglycine => Sarcosine. Reaction R01564 or R01565 or R13028. No gene is listed for this step.
3) Sarcosine => Glycine. Sarcosine + H2O + Oxygen <=> Glycine + Formaldehyde + Hydrogen peroxide (R00610, EC 1.5.3.1). Catalysed by sarcosine oxidase / L-pipecolate oxidase: 105140025, 105130522.
4) Glycine <=> L-Serine. 5,10-Methylenetetrahydrofolate + Glycine + H2O <=> Tetrahydrofolate + L-Serine (R00945, EC 2.1.2.1). Catalysed by glycine hydroxymethyltransferase: 105131695, SHM4 (105110322), 105120472, SHM3 (105122227), 105127876, 105117000, 105141146, 105112338, 105119214.
5) L-Serine => Pyruvate. L-Serine <=> Pyruvate + Ammonia (R00220, EC 4.3.1.19). Catalysed by threonine dehydratase: 105122027, 105121766.

Further reactions:
* L-Threonine <=> Glycine. L-Threonine <=> Glycine + Acetaldehyde (R00751, EC 4.1.2.48). Catalysed by threonine aldolase: THA1 (105133863), 105135362.
* Aminoacetone => Methylglyoxal. Aminoacetone + H2O + Oxygen <=> Methylglyoxal + Ammonia + Hydrogen peroxide (R02529, EC 1.4.3.21). Catalysed by primary-amine oxidase: 105123580, 105123582, 105123583, 105142062, 105121339, 105121340, 105121344, 105121345, 105140222, 105126975, 105140880.
* Glycine <=> Glyoxylate. Glycine + 2-Oxoglutarate <=> Glyoxylate + L-Glutamate (R00372, EC 2.6.1.4, 2.6.1.44). Catalysed by alanine-glyoxylate transaminase / (R)-3-amino-2-methylpropionate-pyruvate transaminase: AGT2 (105126463), PYD4 (105121878), 105110289; alanine-glyoxylate transaminase / serine-glyoxylate transaminase / serine-pyruvate transaminase: 105131035, 105139148; glutamate--glyoxylate aminotransferase: 105132439, 105118417.
* Glycine <=> L-Allothreonine. L-Allothreonine <=> Glycine + Acetaldehyde (R06171, EC 4.1.2.48). Catalysed by threonine aldolase: THA1, 105135362.
* L-Threonine => 2-Oxobutanoate. L-Threonine <=> 2-Oxobutanoate + Ammonia (R00996, EC 4.3.1.19). Catalysed by threonine dehydratase: 105122027, 105121766.
* L-Serine <=> Hydroxypyruvate. L-Serine + Pyruvate <=> Hydroxypyruvate + L-Alanine (R00585, EC 2.6.1.51). Catalysed by alanine-glyoxylate transaminase / serine-glyoxylate transaminase / serine-pyruvate transaminase: 105131035, 105139148.
* L-Serine <=> Glycine. L-Serine + Glyoxylate <=> Hydroxypyruvate + Glycine (R00588, EC 2.6.1.45). Catalysed by alanine-glyoxylate transaminase / serine-glyoxylate transaminase / serine-pyruvate transaminase: 105131035, 105139148.
* L-Serine <=> D-Serine (R00589, EC 5.1.1.18). Catalysed by serine racemase: SR (105129039).
* L-Serine => L-Tryptophan. L-Serine + Indoleglycerol phosphate <=> L-Tryptophan + D-Glyceraldehyde 3-phosphate + H2O (R02722, EC 4.2.1.20). Catalysed by tryptophan synthase alpha chain: 105138123, 105126784; tryptophan synthase beta chain: 105108184, 105114453, 105120273, 105130160; tryptophan synthase beta chain: TSBTYPE2 (105123323).
* D-Glycerate <=> Hydroxypyruvate. D-Glycerate + NAD+ <=> Hydroxypyruvate + NADH + H+ (R01388, EC 1.1.1.29, 1.1.1.81). Catalysed by glycerate dehydrogenase: HPR (105141210); glyoxylate/hydroxypyruvate reductase: 105109171, 105109172, 105128969, 105132839, 105132820.
* D-Glycerate <=> Hydroxypyruvate. D-Glycerate + NADP+ <=> Hydroxypyruvate + NADPH + H+ (R01392, EC 1.1.1.79, 1.1.1.81). Catalysed by glyoxylate/hydroxypyruvate reductase: 105109171, 105109172, 105128969, 105132839, 105132820.
* D-Glycerate => 3-Phospho-D-glycerate. ATP + D-Glycerate <=> ADP + 3-Phospho-D-glycerate (R01514, EC 2.7.1.31). Catalysed by D-glycerate 3-kinase: 105136381, 105140280.
* 2-Phospho-D-glycerate <=> 3-Phospho-D-glycerate (R01518, EC 5.4.2.11, 5.4.2.12). Catalysed by 2,3-bisphosphoglycerate-dependent phosphoglycerate mutase: 105112235, 105127905, 105119615, 105130260; 2,3-bisphosphoglycerate-independent phosphoglycerate mutase: 105112284, 105121814; 2,3-bisphosphoglycerate-dependent phosphoglycerate mutase: 105135836.

The pathway described above: Glycine, serine and threonine metabolism - Populus euphratica (Euphrates poplar)
KEGG pathway peu00260
Class: Metabolism > Amino acid metabolism

Serine is derived from 3-phospho-D-glycerate, an intermediate of glycolysis, and glycine is derived from serine. Threonine is an essential amino acid, which animals cannot synthesize. In bacteria and plants, threonine is derived from aspartate.

Modules complete in this genome:
* Serine biosynthesis, glycerate-3P => serine (M00020)
* Threonine biosynthesis, aspartate => homoserine => threonine (M00018)
* Betaine biosynthesis, choline => betaine (M00555)
* Glycine cleavage system (M00621)
